A KEGG organism pathway
Organism: Lepeophtheirus salmonis (salmon louse) (Eukaryotes > Animals > other Arthropods > Crustaceans)
Genes are placed on KEGG's reference pathway by orthology. The organism may not use every step.

[Reaction sequence 1]
Step 1: (Gal)2 (GlcA)1 (Xyl)1 (Ser)1 => (Gal)2 (GlcA)1 (GlcNAc)1 (Xyl)1 (Ser)1. UDP-N-acetyl-D-glucosamine + G00157 <=> UDP + G00162 (R05930, EC 2.4.1.223). Catalysed by alpha-1,4-N-acetylglucosaminyltransferase EXTL3: botv (121116393).
Step 2: (Gal)2 (GlcA)1 (GlcNAc)1 (Xyl)1 (Ser)1 => (Gal)2 (GlcA)2 (GlcNAc)1 (Xyl)1 (Ser)1. UDP-D-glucuronate + G00162 <=> UDP + G00163 (R05935, EC 2.4.1.225). Catalysed by glucuronyl/N-acetylglucosaminyl transferase EXT1: ttv (121121323); glucuronyl/N-acetylglucosaminyl transferase EXT2: sotv (121117496).
Step 3: (Gal)2 (GlcA)2 (GlcNAc)1 (Xyl)1 (Ser)1 => (Gal)2 (GlcA)2 (GlcNAc)2 (Xyl)1 (Ser)1. UDP-N-acetyl-D-glucosamine + G00163 <=> UDP + G00164 (R05936, EC 2.4.1.224). Catalysed by alpha-1,4-N-acetylglucosaminyltransferase EXTL3: botv.

[Reaction sequence 2 (genes listed for only part of it)]
Step 1: [Protein]-L-serine => (Xyl)1 (Ser)1. UDP-D-xylose + [Protein]-L-serine <=> UDP + G00154 (R05925, EC 2.4.2.26). Catalysed by protein xylosyltransferase: oxt (121131740).
Step 2: (Xyl)1 (Ser)1 => (Gal)1 (Xyl)1 (Ser)1. UDP-D-galactose + G00154 <=> UDP + G00155 (R05926, EC 2.4.1.133). Catalysed by xylosylprotein 4-beta-galactosyltransferase: beta4GalT7 (121128731).
Step 3: (Gal)1 (Xyl)1 (Ser)1 => (Gal)2 (Xyl)1 (Ser)1. Reaction R05927. No gene is listed for this step.
Step 4: (Gal)2 (Xyl)1 (Ser)1 => (Gal)2 (GlcA)1 (Xyl)1 (Ser)1. UDP-D-glucuronate + G00156 <=> UDP + G00157 (R05928, EC 2.4.1.135). Catalysed by galactosylgalactosylxylosylprotein 3-beta-glucuronosyltransferase 3: GlcAT-I (121116178).

[Further reactions]
* G00164 + UDP-D-glucuronate <=> G00165 + UDP (R10138, EC 2.4.1.225). Catalysed by glucuronyl/N-acetylglucosaminyl transferase EXT1: ttv; glucuronyl/N-acetylglucosaminyl transferase EXT2: sotv.
* G00165 + UDP-N-acetyl-D-glucosamine <=> G13062 + UDP (R10139, EC 2.4.1.224). Catalysed by glucuronyl/N-acetylglucosaminyl transferase EXT1: ttv; glucuronyl/N-acetylglucosaminyl transferase EXT2: sotv.

[Other genes on the map]
* sfl (121126850): bifunctional heparan sulfate N-deacetylase/N-sulfotransferase 4 isoform X1 [K02579; EC 3.5.1.-, 2.8.2.8]
* Hsepi (121117465): D-glucuronyl C5-epimerase [K01793; EC 5.1.3.17]
* Hs2st (121132445): heparin sulfate O-sulfotransferase [K02513; EC 2.8.2.-]
* Hs6st (121120335): heparan-sulfate 6-O-sulfotransferase 3 [K02514; EC 2.8.2.-]
* 121127382: heparan sulfate glucosamine 3-O-sulfotransferase 1-like [K01024; EC 2.8.2.23]
* 121124575: heparan sulfate glucosamine 3-O-sulfotransferase 5 [K08104; EC 2.8.2.23]

The pathway described above: Glycosaminoglycan biosynthesis - heparan sulfate / heparin - Lepeophtheirus salmonis (salmon louse)
KEGG pathway lsm00534
Class: Metabolism > Glycan biosynthesis and metabolism

[Modules complete in this genome]
* Glycosaminoglycan biosynthesis, heparan sulfate backbone (M00059)
